Butanoate metabolism in Alistipes montrealensis
Subsystem of 2834113.3 (emmamglass/ProbioticsAndWomensHealth), a genome-scale metabolic model of Alistipes montrealensis. It holds 8 reactions and 6 genes.
The model file names no subsystems; reactions are grouped by the subsystem or pathway that their identifiers have in BiGG, VMH, KEGG or MetaCyc, so a group may be only a fragment of its pathway.
Identifiers like fau:Fraau_3227 are KEGG genes, often of other species, which seem to stand in for this genome's matching genes.

reaction | equation | compartment | EC | gene rule | PMID
rxn01686_c: (S,S)-Butane-2,3-diol:NAD+ oxidoreductase | (S,S)-2,3-Butanediol + NAD <-> NADH + H+ + ACTN | cytosol | 1.1.1.76 | fau:Fraau_3227 | -
rxn01685_c: Acetoin:NAD+ oxidoreductase | ACTN + NAD <-> DTYL + NADH + H+ | cytosol | 1.1.1.-, 1.1.1.304, 1.1.1.5 | fau:Fraau_3227 | -
rxn15373_c: (R)-Acetoin:NAD+ oxidoreductase | (-)-acetoin + NAD <-> NADH + H+ + DTYL | cytosol | 1.1.1.303 | fau:Fraau_3227 | -
rxn02112_c: (R,R)-Butane-2,3-diol:NAD+ oxidoreductase | BDOH + NAD <-> NADH + H+ + ACTN | cytosol | 1.1.1.4 | fau:Fraau_3227 | -
rxn15439_c: (E)-Glutaconate CoA-transferase | (S)-2-Hydroxyglutarate + Acetyl-CoA <-> 2-Hydroxyglutaryl-CoA + Acetate | cytosol | 2.8.3.12 | acou:A5CBH24_21700 | -
rxn25216_c: RXN-8889 | 4-Hydroxybutanoate + Acetyl-CoA <-> 4-Hydroxybutyryl-CoA + Acetate | cytosol | 2.8.3.- | tfr:BR63_10070 or med:MELS_0437 | -
rxn00871_c: Butanoyl-Coa:Phosphate Butanoyltransferase | Phosphate + Butyryl-CoA <-> Butanoylphosphate + CoA | cytosol | 2.3.1.19 | osp:Odosp_0640 | -
rxn01236_c: Atp:Butanoate 1-Phosphotransferase | Butyrate + ATP <-> ADP + Butanoylphosphate | cytosol | 2.7.2.7 | ash:AL1_14080 | -